Organism: Rhabdonatronobacter sediminivivens. Proteins placed by automatic annotation (unreviewed entries).

Sub-pathway: dTMP from thymine
Step 1 of 2: thymidine phosphorylase (EC 2.4.2.4); pyrimidine-nucleoside phosphorylase (EC 2.4.2.2). Genes: deoA (HUK65_05160, A0A7Z0HYS8)
  thymidine + phosphate = 2-deoxy-alpha-D-ribose 1-phosphate + thymine [RHEA:16037]

Pathway: dTMP biosynthesis via salvage pathway (pyrimidine metabolism) in Rhabdonatronobacter sediminivivens.
